Organism: Nitrospira defluvii, genome GCA_000196815.1 (Other_Bacteria); 10 of 11 orthologous groups of one pathway present.

- MurA, UDP-N-acetylglucosamine enolpyruvyl transferase (COG0766; EC 2.5.1.7): NIDE0979 (CBK40741.1, 418 aa)
  phosphoenolpyruvate + UDP-N-acetyl-alpha-D-glucosamine = UDP-N-acetyl-3-O-(1-carboxyvinyl)-alpha-D-glucosamine + phosphate
- MurB, UDP-N-acetylmuramate dehydrogenase (COG0812; 1.3.1.98): NIDE0763 (CBK40530.1, 310 aa)
  UDP-N-acetyl-alpha-D-muramate + NADP(+) = UDP-N-acetyl-3-O-(1-carboxyvinyl)-alpha-D-glucosamine + NADPH + H(+)
- MurC, UDP-N-acetylmuramate-alanine ligase (COG0773; EC 6.3.2.8): NIDE0762 (CBK40529.1, 460 aa)
  UDP-N-acetyl-alpha-D-muramate + L-alanine + ATP = UDP-N-acetyl-alpha-D-muramoyl-L-alanine + ADP + phosphate + H(+)
- MurD, UDP-N-acetylmuramoylalanine-D-glutamate ligase (COG0771; EC 6.3.2.9): NIDE0759 (CBK40526.1, 462 aa)
  UDP-N-acetyl-alpha-D-muramoyl-L-alanine + D-glutamate + ATP = UDP-N-acetyl-alpha-D-muramoyl-L-alanyl-D-glutamate + ADP + phosphate + H(+)
- MurE, UDP-N-acetylmuramyl tripeptide synthase (COG0769; EC 6.3.2.13): NIDE0756 (CBK40523.1, 502 aa)
  UDP-N-acetyl-alpha-D-muramoyl-L-alanyl-D-glutamate + meso-2,6-diaminopimelate + ATP = UDP-N-acetyl-alpha-D-muramoyl-L-alanyl-gamma-D-glutamyl-meso-2,6-diaminopimelate + ADP + phosphate + H(+)
- MurF, UDP-N-acetylmuramyl pentapeptide synthase (COG0770; EC 6.3.2.10): NIDE0757 (CBK40524.1, 487 aa)
  UDP-N-acetyl-alpha-D-muramoyl-L-alanyl-gamma-D-glutamyl-L-lysine + D-alanyl-D-alanine + ATP = UDP-N-acetyl-alpha-D-muramoyl-L-alanyl-gamma-D-glutamyl-L-lysyl-D-alanyl-D-alanine + ADP + phosphate + H(+)
- Rfe, UDP-N-acetylmuramyl pentapeptide phosphotransferase/UDP-N-acetylglucosamine-1-phosphate transferase (COG0472; EC 2.7.8.13): NIDE0758 (CBK40525.1, 358 aa), NIDE2404 (CBK42114.1, 542 aa), NIDE3420 (CBK43106.1, 352 aa)
  UDP-N-acetyl-alpha-D-muramoyl-L-alanyl-gamma-D-glutamyl-L-lysyl-D-alanyl-D-alanine + di-trans,octa-cis-undecaprenyl phosphate = Mur2Ac(oyl-L-Ala-gamma-D-Glu-L-Lys-D-Ala-D-Ala)-di-trans,octa-cis-undecaprenyl diphosphate + UMP
- MurG, UDP-N-acetylglucosamine:LPS N-acetylglucosamine transferase (COG0707; EC 2.4.1.227): NIDE0761 (CBK40528.1, 373 aa)
  Mur2Ac(oyl-L-Ala-gamma-D-Glu-L-Lys-D-Ala-D-Ala)-di-trans,octa-cis-undecaprenyl diphosphate + UDP-N-acetyl-alpha-D-glucosamine = beta-D-GlcNAc-(1->4)-Mur2Ac(oyl-L-Ala-gamma-D-Glu-L-Lys-D-Ala-D-Ala)-di-trans,octa-cis-undecaprenyl diphosphate + UDP + H(+)
- DdlA, D-alanine-D-alanine ligase (COG1181; EC 6.3.2.4): NIDE0474 (CBK40249.1, 340 aa), NIDE0764 (CBK40531.1, 332 aa)
  2 D-alanine + ATP = D-alanyl-D-alanine + ADP + phosphate + H(+)
- Alr, Alanine racemase (COG0787; EC 5.1.1.1): NIDE2761 (CBK42467.1, 387 aa)
  L-alanine = D-alanine
Not found in this genome: MurI (COG0796)

Pathway or system: Mureine biosynthesis.
